EMBL GEMs Massiliomicrobiota timonensis An13: Alternate Carbon Metabolism
Organism: Massiliomicrobiota timonensis An13
58 reactions and 60 genes.
The model file names no subsystems; reactions are grouped by the subsystem or pathway that their identifiers have in BiGG, VMH, KEGG or MetaCyc, so a group may be only a fragment of its pathway.

reaction | equation | compartment | EC | gene rule | PMID
AAMYL: Alpha-amylase | 1,4-alpha-D-glucan → Maltohexaose | cytosol | - | WP_087358514.1 | -
AMALT4: Amylomaltase (maltohexaose) | Maltose + Maltohexaose → D-Glucose + Maltoheptaose | cytosol | 2.4.1.25 | WP_087358920.1 | -
MLTG5: Maltodextrin glucosidase (maltoheptaose) | H2O + Maltoheptaose → D-Glucose + Maltohexaose | cytosol | 3.2.1.20 | WP_087357015.1 | -
MLTG4: Maltodextrin glucosidase (maltohexaose) | H2O + Maltohexaose → D-Glucose + Maltopentaose | cytosol | 3.2.1.20 | WP_087357015.1 | -
AMALT3: Amylomaltase (maltopentaose) | Maltose + Maltopentaose → D-Glucose + Maltohexaose | cytosol | 2.4.1.25 | WP_087358920.1 | -
MLTG3: Maltodextrin glucosidase (maltopentaose) | H2O + Maltopentaose → D-Glucose + Maltotetraose | cytosol | 3.2.1.74 | WP_087357015.1 | -
AMALT2: Amylomaltase (maltotetraose) | Maltose + Maltotetraose → D-Glucose + Maltopentaose | cytosol | 2.4.1.25 | WP_087358920.1 | -
MLTG2: Maltodextrin glucosidase (maltotetraose) | H2O + Maltotetraose → D-Glucose + Maltotriose | cytosol | - | WP_087357015.1 | -
AMALT1: Amylomaltase (maltotriose) | Maltose + Maltotriose → D-Glucose + Maltotetraose | cytosol | 2.4.1.25 | WP_087358920.1 | -
MLTG1: Maltodextrin glucosidase (maltotriose) | H2O + Maltotriose → D-Glucose + Maltose | cytosol | 3.2.1.20 | WP_087357015.1 | -
AB6PGH: Arbutin 6-phosphate glucohydrolase | Arbutin 6-phosphate + H2O → D-Glucose 6-phosphate + Hydroquinone | cytosol | 3.2.1.86 | WP_087357721.1 or WP_087359297.1 or WP_087359585.1 | -
PGMT: Phosphoglucomutase | D-Glucose 1-phosphate ⇌ D-Glucose 6-phosphate | cytosol | 5.4.2.5 | WP_087358179.1 or WP_087358286.1 or WP_087359555.1 | -
ACM6PH: N-acetylmuramate 6-phosphate hydrolase | N-acetylmuramate 6-phosphate + H2O → N-Acetyl-D-glucosamine 6-phosphate + D-Lactate | cytosol | 4.2.1.126 | WP_087360072.1 | -
AGDC: N-acetylglucosamine-6-phosphate deacetylase | N-Acetyl-D-glucosamine 6-phosphate + H2O → Acetate + D-Glucosamine 6-phosphate | cytosol | 3.5.1.25 | WP_087357455.1 | -
G6PDA: Glucosamine-6-phosphate deaminase | D-Glucosamine 6-phosphate + H2O → D-Fructose 6-phosphate + Ammonium | cytosol | 3.5.99.6 | WP_087357590.1 | -
F6PP: D-fructose 6-phosphate phosphatase | D-Fructose 6-phosphate + H2O → D-Fructose + Phosphate | cytosol | - | WP_087304405.1 | -
HEX7: Hexokinase (D-fructose:ATP) | ATP + D-Fructose → ADP + D-Fructose 6-phosphate + H+ | cytosol | 2.7.1.4 | WP_087358940.1 | -
MAN6PI: Mannose-6-phosphate isomerase | D-Mannose 6-phosphate ⇌ D-Fructose 6-phosphate | cytosol | 5.3.1.8 | WP_087357563.1 | -
AMANAPEr: N-acetylmannosamine 6-phosphate epimerase | N-Acetyl-D-mannosamine 6-phosphate ⇌ N-Acetyl-D-glucosamine 6-phosphate | cytosol | 5.1.3.9 | WP_087357069.1 | -
ALCD1: Alcohol dehydrogenase (methanol) | Methanol + NAD+ ⇌ Formaldehyde + H+ + NADH | cytosol | 1.1.1.244 | WP_087357811.1 | -
ALCD19: Alcohol dehydrogenase (glycerol) | D-Glyceraldehyde + H+ + NADH ⇌ Glycerol + NAD+ | cytosol | 1.1.1.72 | WP_087357811.1 | -
GLYK: Glycerol kinase | ATP + Glycerol → ADP + Glycerol 3-phosphate + H+ | cytosol | 2.7.1.30 | WP_087359311.1 | -
G3PD2: Glycerol-3-phosphate dehydrogenase (NADP) | Glycerol 3-phosphate + NADP+ ⇌ Dihydroxyacetone phosphate + H+ + NADPH | cytosol | 1.1.1.94 | WP_087357916.1 | -
TGBPA: Tagatose-bisphosphate aldolase | D-Tagatose 1,6-biphosphate ⇌ Dihydroxyacetone phosphate + Glyceraldehyde 3-phosphate | cytosol | 4.1.2.40 | - | -
G3PT: Glycerol-3-phosphatase | Glycerol 3-phosphate + H2O → Glycerol + Phosphate | cytosol | 3.1.3.21 | WP_087304405.1 | -
ALCD4: Alcohol dehydrogenase (butanol) | NAD+ + Butanol ⇌ Butanal + H+ + NADH | cytosol | 1.1.1, 1.1.1.- | WP_087357811.1 | -
AMANK: N-acetyl-D-mannosamine kinase | N-Acetyl-D-mannosamine + ATP → N-Acetyl-D-mannosamine 6-phosphate + ADP + H+ | cytosol | 2.7.1.60 | WP_087358138.1 | -
ARABDI: L-fucose isomerase | D Arabinose ⇌ D-Ribulose | cytosol | 5.3.1.3 | WP_087357940.1 | -
BGLA1: 6-phospho-beta-glucosidase | H2O + 6pgg c → D-Glucose 6-phosphate + D-Glucose | cytosol | - | WP_087357721.1 or WP_087359297.1 | -
CDGUNPD: 3,5-cyclic-nucleotide phosphodiesterase | H2O + Cyclic diguanosine monophosphate → H+ + 5-Phosphoguanylyl(3->5)guanosine | cytosol | - | WP_087357103.1 or WP_087357381.1 or WP_087357986.1 or WP_087357987.1 or WP_087358259.1 or WP_087358971.1 | -
DDGLK: 2-dehydro-3-deoxygluconokinase | 2-Dehydro-3-deoxy-D-gluconate + ATP → 2-Dehydro-3-deoxy-D-gluconate 6-phosphate + ADP + H+ | cytosol | 2.7.1.45 | WP_087359417.1 | -
FFSD: Beta-fructofuranosidase | H2O + Sucrose 6-phosphate → D-Fructose + D-Glucose 6-phosphate | cytosol | 3.2.1.26 | WP_087359551.1 | -
FRUK: Fructose-1-phosphate kinase | ATP + D-Fructose 1-phosphate → ADP + D-Fructose 1,6-bisphosphate + H+ | cytosol | 2.7.1.56 | WP_087356872.1 | -
GALS3: A-galactosidase (melibiose) | H2O + Melibiose → D-Galactose + D-Glucose | cytosol | 3.2.1.22 | WP_087359214.1 | -
GALKr: Galactokinase | ATP + D-Galactose ⇌ ADP + Alpha-D-Galactose 1-phosphate + H+ | cytosol | 2.7.1.6 | WP_087357628.1 | -
GLTPD: Galactitol-1-phosphate dehydrogenase | Galactitol 1-phosphate + NAD+ ⇌ H+ + NADH + D-Tagatose 6-phosphate | cytosol | 1.1.1.251, 1.1.1. | WP_087296951.1 | -
PFK_2: Phosphofructokinase | ATP + D-Tagatose 6-phosphate → ADP + H+ + D-Tagatose 1,6-biphosphate | cytosol | 2.7.1.56 | WP_087357207.1 or WP_087357578.1 | -
INOSR: Ketoinositol reductase | Myo-Inositol + NADP+ ⇌ H+ + NADPH + 2-Inosose | cytosol | - | WP_087358155.1 | -
LCADi: Lactaldehyde dehydrogenase | H2O + L-Lactaldehyde + NAD+ → 2 H+ + L-Lactate + NADH | cytosol | 1.2.1.22 | - | -
LCARS: Lacaldehyde reductase (S-propane-1,2-diol forming) | H+ + L-Lactaldehyde + NADH ⇌ (S)-Propane-1,2-diol + NAD+ | cytosol | 1.1.1.77 | WP_087357410.1 or WP_087357810.1 or WP_087357811.1 | -
MCITL2: Methylisocitrate lyase | Methylisocitrate ⇌ Pyruvate + Succinate | cytosol | 4.1.3.30 | - | -
OBTFL: 2-Oxobutanoate formate lyase | 2-Oxobutanoate + CoA → Formate + Propanoyl-CoA | cytosol | 2.3.1.54 | (WP_087357039.1 and WP_087357040.1) or (WP_087358950.1 and WP_087358956.1) or (WP_087359736.1 and WP_087359739.1) | -
MCITS: 2-methylcitrate synthase | H2O + Oxaloacetate + Propanoyl-CoA → 2-Methylcitrate + CoA + H+ | cytosol | 2.3.3.5 | WP_087358901.1 | -
PTA2: Phosphate acetyltransferase | Phosphate + Propanoyl-CoA → CoA + Propanoyl phosphate | cytosol | 2.3.1.8 | - | -
PPAKr: Propionate kinase | ADP + Propanoyl phosphate ⇌ ATP + Propionate (n-C3:0) | cytosol | 2.7.2.15 | WP_087357385.1 or WP_087358222.1 | -
ACCOAL: Acetate-CoA ligase (ADP-forming) | ATP + CoA + Propionate (n-C3:0) → ADP + Phosphate + Propanoyl-CoA | cytosol | 6.2.1.13 | - | -
PGLYCP: Phosphoglycolate phosphatase | 2-Phosphoglycolate + H2O → Glycolate + Phosphate | cytosol | 3.1.3.18 | WP_087357325.1 or WP_087357565.1 or WP_087358014.1 or WP_087358348.1 or WP_087359537.1 or WP_087360583.1 | -
PMANM: Phosphomannomutase | D-Mannose 1-phosphate ⇌ D-Mannose 6-phosphate | cytosol | 5.4.2.8 | WP_087357124.1 or WP_087358685.1 | -
MN6PP: Mannose 6-phosphate phosphatase | H2O + D-Mannose 6-phosphate → D-Mannose + Phosphate | cytosol | - | WP_087304405.1 | -
PPM: Phosphopentomutase | Alpha-D-Ribose 1-phosphate ⇌ Alpha-D-Ribose 5-phosphate | cytosol | 5.4.2, 5.4.2.2, 5.4.2.7 | WP_087359657.1 | -
R5PP: Ribose 5-phosphate phosphatase | H2O + Alpha-D-Ribose 5-phosphate → Phosphate + D-Ribose | cytosol | - | WP_087304405.1 | -
RBK: Ribokinase | ATP + D-Ribose → ADP + H+ + Alpha-D-Ribose 5-phosphate | cytosol | 2.7.1.15 | - | -
PPM2: Phosphopentomutase 2 (deoxyribose) | 2-Deoxy-D-ribose 1-phosphate ⇌ 2-Deoxy-D-ribose 5-phosphate | cytosol | 5.4.2.7 | WP_087359657.1 | -
DRPA: Deoxyribose-phosphate aldolase | 2-Deoxy-D-ribose 5-phosphate → Acetaldehyde + Glyceraldehyde 3-phosphate | cytosol | 4.1.2.4 | WP_087357526.1 | -
ALDD2x: Aldehyde dehydrogenase (acetaldehyde, NAD) | Acetaldehyde + H2O + NAD+ → Acetate + 2 H+ + NADH | cytosol | 1.2.1.5 | WP_087357810.1 | -
SUCR: Sucrose hydrolyzing enzyme | H2O + Sucrose → D-Fructose + D-Glucose | cytosol | 3.2.1.48 | WP_087357015.1 or WP_087359551.1 | -
TRE6PH: Trehalose-6-phosphate hydrolase | H2O + Alpha,alpha'-Trehalose 6-phosphate → D-Glucose 6-phosphate + D-Glucose | cytosol | 3.2.1.93 | WP_087357341.1 | -
UDPG4E: UDPglucose 4-epimerase | UDPglucose ⇌ UDPgalactose | cytosol | 5.1.3.2 | WP_087358790.1 or WP_087359281.1 | -